A KEGG organism pathway
Organism: Cavia porcellus (domestic guinea pig) (Eukaryotes > Animals > Mammals > Rodents)
Projected from a reference pathway through KEGG orthologs, so not all of it need apply to this organism.

## Interactions and regulation (reference wiring, genes placed by orthology)
* Key: -> activation, -| inhibition, => induced expression, =| repressed expression, --- binding, -+- dissociation, ..> indirect effect, -/- lost interaction, ... state change.
* Pten -/- Phosphatidylinositol-3,4,5-trisphosphate
* Egf -> Egfr
* Egfr -> Pik3cd group (Pik3cd, Pik3cb, Pik3ca, Pik3r1, Pik3r2, Pik3r3); Grb2
* Grb2 -> Sos1/Sos2
* Sos1/Sos2 -> Hras/Kras/Nras
* Hras/Kras/Nras -> Braf/Raf1/Araf
* Braf/Raf1/Araf -> Map2k1/Map2k2 (phosphorylation)
* Map2k1/Map2k2 -> Mapk1/Mapk3 (phosphorylation)
* Mapk1/Mapk3 -> Elk1 (phosphorylation)
* Pik3cd group is linked to Pdpk1 and Ilk via Phosphatidylinositol-3,4,5-trisphosphate
* Ilk -> Akt1/Akt2/Akt3 (phosphorylation)
* Akt1/Akt2/Akt3 -| Casp9; Bad; Foxo3 (phosphorylation)
* Pdpk1 -> Akt1/Akt2/Akt3 (phosphorylation)
* Kras -> Braf/Raf1/Araf
* the complex of Axin1/Axin2 + Gsk3b + Apc/Apc2 -/- Ctnnb1
* Ctnnb1 -> Tcf7 group (Tcf7, Tcf7l1, Tcf7l2, Lef1)
* Tcf7 group => Myc; Ccnd1
* Tp53 -/- Cdkn1a; Gadd45a/Gadd45b; Bax; Bak1; Ddb2; Polk

## Genes
* Pik3cd (100720622): phosphatidylinositol 4,5-bisphosphate 3-kinase catalytic subunit delta isoform isoform X1 [K00922; EC 2.7.1.153]
* Pik3cb (100727986): phosphatidylinositol 4,5-bisphosphate 3-kinase catalytic subunit beta isoform [K00922; EC 2.7.1.153]
* Pik3ca (100735084): LOW QUALITY PROTEIN: phosphatidylinositol 4,5-bisphosphate 3-kinase catalytic subunit alpha isoform [K00922; EC 2.7.1.153]
* Pten (100723659): phosphatidylinositol 3,4,5-trisphosphate 3-phosphatase and dual-specificity protein phosphatase PTEN [K01110; EC 3.1.3.16, 3.1.3.48, 3.1.3.67]
* Apc (100723694): adenomatous polyposis coli protein isoform X2 [K02085]
* Apc2 (100735498): LOW QUALITY PROTEIN: adenomatous polyposis coli protein 2 [K02085]
* Ctnnb1 (100732604): catenin beta-1 [K02105]
* Axin1 (100718536): axin-1 isoform X1 [K02157]
* Bad (100734151): bcl2-associated agonist of cell death isoform X2 [K02158]
* Bax (100730890): apoptosis regulator BAX isoform X1 [K02159]
* Tcf7 (100712802): transcription factor 7 [K02620]
* Pik3r1 (100730242): LOW QUALITY PROTEIN: phosphatidylinositol 3-kinase regulatory subunit alpha [K02649]
* Pik3r2 (100734044): phosphatidylinositol 3-kinase regulatory subunit beta [K02649]
* Pik3r3 (100734206): phosphatidylinositol 3-kinase regulatory subunit gamma isoform X1 [K02649]
* Hras (100735038): GTPase HRas isoform X1 [K02833]
* Gsk3b (100714392): glycogen synthase kinase-3 beta isoform X2 [K03083; EC 2.7.11.26]
* Sos1 (100721165): LOW QUALITY PROTEIN: son of sevenless homolog 1 [K03099]
* Sos2 (100726398): son of sevenless homolog 2 [K03099]
* Polk (100726233): DNA polymerase kappa [K03511; EC 2.7.7.7]
* Egf (100714471): pro-epidermal growth factor isoform X1 [K04357]
* Egfr (100725363): epidermal growth factor receptor [K04361; EC 2.7.10.1]
* Grb2 (100715453): growth factor receptor-bound protein 2 [K04364]
* Braf (100717765): LOW QUALITY PROTEIN: serine/threonine-protein kinase B-raf [K04365; EC 2.7.11.1]
* Raf1 (100720110): RAF proto-oncogene serine/threonine-protein kinase isoform X2 [K04366; EC 2.7.11.1]
* Map2k1 (100712888): dual specificity mitogen-activated protein kinase kinase 1 isoform X2 [K04368; EC 2.7.12.2]
* Map2k2 (100728923): dual specificity mitogen-activated protein kinase kinase 2 [K04369; EC 2.7.12.2]
* Mapk1 (100715180): mitogen-activated protein kinase 1 [K04371; EC 2.7.11.24]
* Mapk3 (100725692): mitogen-activated protein kinase 3 [K04371; EC 2.7.11.24]
* Elk1 (100727907): ETS domain-containing protein Elk-1 [K04375]
* Myc (100724557): myc proto-oncogene protein isoform X2 [K04377]
* Axin2 (100731715): axin-2 isoform X1 [K04385]
* Casp9 (100714954): caspase-9 isoform X1 [K04399; EC 3.4.22.62]
* Gadd45a (100719739): growth arrest and DNA damage-inducible protein GADD45 alpha [K04402]
* Gadd45b (100730773): growth arrest and DNA damage-inducible protein GADD45 beta [K04402]
* Tp53 (100379269): cellular tumor antigen p53 [K04451]
* Akt1 (100714724): RAC-alpha serine/threonine-protein kinase [K04456; EC 2.7.11.1]
* Akt2 (100719925): RAC-beta serine/threonine-protein kinase [K04456; EC 2.7.11.1]
* Akt3 (100724315): LOW QUALITY PROTEIN: RAC-gamma serine/threonine-protein kinase [K04456; EC 2.7.11.1]
* Tcf7l1 (100731379): transcription factor 7-like 1 [K04490]
* Tcf7l2 (100715721): transcription factor 7-like 2 isoform X1 [K04491]
* Lef1 (100716066): lymphoid enhancer-binding factor 1 isoform X2 [K04492]
* Ccnd1 (100729808): G1/S-specific cyclin-D1 [K04503]
* Erbb2 (100727657): receptor tyrosine-protein kinase erbB-2 [K05083; EC 2.7.10.1]
* Cdh1 (100726210): cadherin-1 [K05689]
* Ctnna1 (100720469): LOW QUALITY PROTEIN: catenin alpha-1 [K05691]
* Ctnna3 (100729463): catenin alpha-3 isoform X1 [K05691]
* Ctnna2 (100730912): catenin alpha [K05691]
* Ilk (100135559): integrin-linked protein kinase [K06272; EC 2.7.11.1]
* Pdpk1 (100735138): 3-phosphoinositide-dependent protein kinase 1 [K06276; EC 2.7.11.1]
* Cdkn1a (100720449): cyclin-dependent kinase inhibitor 1 [K06625]
* Kras (100716262): GTPase KRas isoform X3 [K07827]
* Nras (100135584): GTPase NRas [K07828]
* Mlh1 (100717848): DNA mismatch repair protein Mlh1 isoform X2 [K08734]
* Araf (100727629): serine/threonine-protein kinase A-Raf [K08845; EC 2.7.11.1]
* Foxo3 (100713179): LOW QUALITY PROTEIN: forkhead box protein O3 [K09408]
* Ddb2 (100726538): DNA damage-binding protein 2 isoform X1 [K10140]
* Bak1 (100734553): bcl-2 homologous antagonist/killer isoform X2 [K14021]

This pathway is Endometrial cancer - Cavia porcellus (domestic guinea pig).
KEGG pathway cpoc05213
Class: Human Diseases > Cancer: specific types

Endometrial cancer (EC) is the most common gynaecological malignancy and the fourth most common malignancy in women in the developed world after breast, colorectal and lung cancer. Two types of endometrial carcinoma are distinguished with respect to biology and clinical course. Type-I carcinoma is related to hyperestrogenism by association with endometrial hyperplasia, frequent expression of estrogen and progesterone receptors and younger age, whereas type-II carcinoma is unrelated to estrogen, associated with atrophic endometrium, frequent lack of estrogen and progesterone receptors and older age. The morphologic differences in these cancers are mirrored in their molecular genetic profile with type I showing defects in DNA-mismatch repair and mutations in PTEN, K-ras, and beta-catenin, and type II showing aneuploidy, p53 mutations, and her2/neu amplification.
